ATP-dependent chromatin remodeling - Leishmania martiniquensis
KEGG pathway lmat03082
Organism: Leishmania martiniquensis (Eukaryotes > Protists > Euglenozoa > Kinetoplasts)
Projected from a reference pathway through KEGG orthologs, so not all of it need apply to this organism.
Class: Genetic Information Processing > Chromosome

Genes:
* LSCM1_02376 (92512471): RuvB-like protein 1 [K04499; EC 5.6.2.4]
* LSCM1_04991 (92514984): ubiquitin carboxyl-terminal hydrolase L5 [K05610; EC 3.4.19.12]
* LSCM1_04652 (92514662): histone deacetylase 1/2 [K06067; EC 3.5.1.98]
* LSCM1_05090 (92515078): histone deacetylase 1/2 [K06067; EC 3.5.1.98]
* LSCM1_05506 (92515473): histone H2A [K11251]
* LSCM1_02673 (92512762): SWI/SNF-related matrix-associated actin-dependent regulator of chromatin subfamily A member 5 [K11654; EC 5.6.2.-]
* LSCM1_06605 (92516530): zinc finger HIT domain-containing protein 1 [K11663]
